A KEGG organism pathway
Organism: Calonectris borealis (Cory's shearwater) (Eukaryotes > Animals > Birds > other Neoaves)
The steps and any description are KEGG's general ones. This genome's genes are matched to them by orthology.
Only part of this genome's gene assignments is listed here.

Reaction sequence 1:
(1) Acetyl-[acyl-carrier protein] + Malonyl-[acyl-carrier protein] => Acetoacetyl-[acp]. Acetyl-[acyl-carrier protein] + Malonyl-[acyl-carrier protein] <=> Acetoacetyl-[acp] + CO2 + Acyl-carrier protein (R04355, EC 2.3.1.179, 2.3.1.85). Catalysed by fatty acid synthase, animal type: FASN (142090822); 3-oxoacyl-[acyl-carrier-protein] synthase II: OXSM (142079350).
(2) Acetoacetyl-[acp] <=> (3R)-3-Hydroxybutanoyl-[acyl-carrier protein]. (3R)-3-Hydroxybutanoyl-[acyl-carrier protein] + NADP+ <=> Acetoacetyl-[acp] + NADPH + H+ (R04533, EC 2.3.1.85, 1.1.1.-). Catalysed by fatty acid synthase, animal type: FASN; carbonyl reductase 4 / 3-oxoacyl-[acyl-carrier protein] reductase beta subunit: CBR4 (142081950).
(3) (3R)-3-Hydroxybutanoyl-[acyl-carrier protein] <=> But-2-enoyl-[acyl-carrier protein]. (3R)-3-Hydroxybutanoyl-[acyl-carrier protein] <=> But-2-enoyl-[acyl-carrier protein] + H2O (R04428, EC 2.3.1.85, 4.2.1.-). Catalysed by fatty acid synthase, animal type: FASN; 3-hydroxyacyl-thioester dehydratase, animal type: HTD2 (142086136).
(4) But-2-enoyl-[acyl-carrier protein] <=> Butyryl-[acp]. Butyryl-[acp] + NADP+ <=> But-2-enoyl-[acyl-carrier protein] + NADPH + H+ (R04430, EC 2.3.1.85, 1.3.1.-). Catalysed by fatty acid synthase, animal type: FASN; mitochondrial enoyl-[acyl-carrier protein] reductase / trans-2-enoyl-CoA reductase: MECR (142092941).
(5) Butyryl-[acp] + Malonyl-[acyl-carrier protein] => 3-Oxohexanoyl-[acp]. Butyryl-[acp] + Malonyl-[acyl-carrier protein] <=> 3-Oxohexanoyl-[acp] + CO2 + Acyl-carrier protein (R04952, EC 2.3.1.179, 2.3.1.85). Catalysed by fatty acid synthase, animal type: FASN; 3-oxoacyl-[acyl-carrier-protein] synthase II: OXSM.
(6) 3-Oxohexanoyl-[acp] <=> (3R)-3-Hydroxyhexanoyl-[acyl-carrier protein]. (3R)-3-Hydroxyhexanoyl-[acyl-carrier protein] + NADP+ <=> 3-Oxohexanoyl-[acp] + NADPH + H+ (R04953, EC 2.3.1.85, 1.1.1.-). Catalysed by fatty acid synthase, animal type: FASN; carbonyl reductase 4 / 3-oxoacyl-[acyl-carrier protein] reductase beta subunit: CBR4.
(7) (3R)-3-Hydroxyhexanoyl-[acyl-carrier protein] <=> trans-Hex-2-enoyl-[acp]. (3R)-3-Hydroxyhexanoyl-[acyl-carrier protein] <=> trans-Hex-2-enoyl-[acp] + H2O (R04954, EC 2.3.1.85, 4.2.1.-). Catalysed by fatty acid synthase, animal type: FASN; 3-hydroxyacyl-thioester dehydratase, animal type: HTD2.
(8) trans-Hex-2-enoyl-[acp] <=> Hexanoyl-[acp]. Hexanoyl-[acp] + NADP+ <=> trans-Hex-2-enoyl-[acp] + NADPH + H+ (R04956, EC 2.3.1.85, 1.3.1.-). Catalysed by fatty acid synthase, animal type: FASN; mitochondrial enoyl-[acyl-carrier protein] reductase / trans-2-enoyl-CoA reductase: MECR.
(9) Hexanoyl-[acp] + Malonyl-[acyl-carrier protein] => 3-Oxooctanoyl-[acp]. Hexanoyl-[acp] + Malonyl-[acyl-carrier protein] <=> 3-Oxooctanoyl-[acp] + CO2 + Acyl-carrier protein (R04957, EC 2.3.1.179, 2.3.1.85). Catalysed by fatty acid synthase, animal type: FASN; 3-oxoacyl-[acyl-carrier-protein] synthase II: OXSM.
(10) 3-Oxooctanoyl-[acp] <=> (3R)-3-Hydroxyoctanoyl-[acyl-carrier protein]. (3R)-3-Hydroxyoctanoyl-[acyl-carrier protein] + NADP+ <=> 3-Oxooctanoyl-[acp] + NADPH + H+ (R04536, EC 2.3.1.85, 1.1.1.-). Catalysed by fatty acid synthase, animal type: FASN; carbonyl reductase 4 / 3-oxoacyl-[acyl-carrier protein] reductase beta subunit: CBR4.
(11) (3R)-3-Hydroxyoctanoyl-[acyl-carrier protein] <=> trans-Oct-2-enoyl-[acp]. (3R)-3-Hydroxyoctanoyl-[acyl-carrier protein] <=> trans-Oct-2-enoyl-[acp] + H2O (R04537, EC 2.3.1.85, 4.2.1.-). Catalysed by fatty acid synthase, animal type: FASN; 3-hydroxyacyl-thioester dehydratase, animal type: HTD2.
(12) trans-Oct-2-enoyl-[acp] <=> Octanoyl-[acp]. Octanoyl-[acp] + NADP+ <=> trans-Oct-2-enoyl-[acp] + NADPH + H+ (R04959, EC 2.3.1.85, 1.3.1.-). Catalysed by fatty acid synthase, animal type: FASN; mitochondrial enoyl-[acyl-carrier protein] reductase / trans-2-enoyl-CoA reductase: MECR.
(13) Octanoyl-[acp] + Malonyl-[acyl-carrier protein] => 3-Oxodecanoyl-[acp]. Octanoyl-[acp] + Malonyl-[acyl-carrier protein] <=> 3-Oxodecanoyl-[acp] + CO2 + Acyl-carrier protein (R04960, EC 2.3.1.179, 2.3.1.85). Catalysed by fatty acid synthase, animal type: FASN; 3-oxoacyl-[acyl-carrier-protein] synthase II: OXSM.
(14) 3-Oxodecanoyl-[acp] <=> (3R)-3-Hydroxydecanoyl-[acyl-carrier protein]. (3R)-3-Hydroxydecanoyl-[acyl-carrier protein] + NADP+ <=> 3-Oxodecanoyl-[acp] + NADPH (R04534, EC 2.3.1.85, 1.1.1.-). Catalysed by fatty acid synthase, animal type: FASN; carbonyl reductase 4 / 3-oxoacyl-[acyl-carrier protein] reductase beta subunit: CBR4.
(15) (3R)-3-Hydroxydecanoyl-[acyl-carrier protein] <=> trans-Dec-2-enoyl-[acp]. (3R)-3-Hydroxydecanoyl-[acyl-carrier protein] <=> trans-Dec-2-enoyl-[acp] + H2O (R04535, EC 2.3.1.85, 4.2.1.-). Catalysed by fatty acid synthase, animal type: FASN; 3-hydroxyacyl-thioester dehydratase, animal type: HTD2.
(16) trans-Dec-2-enoyl-[acp] <=> Decanoyl-[acp]. Decanoyl-[acp] + NADP+ <=> trans-Dec-2-enoyl-[acp] + NADPH + H+ (R04962, EC 2.3.1.85, 1.3.1.-). Catalysed by fatty acid synthase, animal type: FASN; mitochondrial enoyl-[acyl-carrier protein] reductase / trans-2-enoyl-CoA reductase: MECR.
(17) Decanoyl-[acp] + Malonyl-[acyl-carrier protein] => 3-Oxododecanoyl-[acp]. Decanoyl-[acp] + Malonyl-[acyl-carrier protein] <=> 3-Oxododecanoyl-[acp] + CO2 + Acyl-carrier protein (R04963, EC 2.3.1.179, 2.3.1.85). Catalysed by fatty acid synthase, animal type: FASN; 3-oxoacyl-[acyl-carrier-protein] synthase II: OXSM.
(18) 3-Oxododecanoyl-[acp] <=> (3R)-3-Hydroxydodecanoyl-[acyl-carrier protein]. (3R)-3-Hydroxydodecanoyl-[acyl-carrier protein] + NADP+ <=> 3-Oxododecanoyl-[acp] + NADPH + H+ (R04964, EC 2.3.1.85, 1.1.1.-). Catalysed by fatty acid synthase, animal type: FASN; carbonyl reductase 4 / 3-oxoacyl-[acyl-carrier protein] reductase beta subunit: CBR4.
(19) (3R)-3-Hydroxydodecanoyl-[acyl-carrier protein] <=> trans-Dodec-2-enoyl-[acp]. (3R)-3-Hydroxydodecanoyl-[acyl-carrier protein] <=> trans-Dodec-2-enoyl-[acp] + H2O (R04965, EC 2.3.1.85, 4.2.1.-). Catalysed by fatty acid synthase, animal type: FASN; 3-hydroxyacyl-thioester dehydratase, animal type: HTD2.
(20) trans-Dodec-2-enoyl-[acp] <=> Dodecanoyl-[acyl-carrier protein]. Dodecanoyl-[acyl-carrier protein] + NADP+ <=> trans-Dodec-2-enoyl-[acp] + NADPH + H+ (R04725, EC 2.3.1.85, 1.3.1.-). Catalysed by fatty acid synthase, animal type: FASN; mitochondrial enoyl-[acyl-carrier protein] reductase / trans-2-enoyl-CoA reductase: MECR.
(21) Dodecanoyl-[acyl-carrier protein] + Malonyl-[acyl-carrier protein] => 3-Oxotetradecanoyl-[acp]. Dodecanoyl-[acyl-carrier protein] + Malonyl-[acyl-carrier protein] <=> 3-Oxotetradecanoyl-[acp] + CO2 + Acyl-carrier protein (R04726, EC 2.3.1.179, 2.3.1.85). Catalysed by fatty acid synthase, animal type: FASN; 3-oxoacyl-[acyl-carrier-protein] synthase II: OXSM.
(22) 3-Oxotetradecanoyl-[acp] <=> (3R)-3-Hydroxytetradecanoyl-[acyl-carrier protein]. (3R)-3-Hydroxytetradecanoyl-[acyl-carrier protein] + NADP+ <=> 3-Oxotetradecanoyl-[acp] + NADPH + H+ (R04566, EC 2.3.1.85, 1.1.1.-). Catalysed by fatty acid synthase, animal type: FASN; carbonyl reductase 4 / 3-oxoacyl-[acyl-carrier protein] reductase beta subunit: CBR4.
(23) (3R)-3-Hydroxytetradecanoyl-[acyl-carrier protein] <=> trans-Tetradec-2-enoyl-[acp]. (3R)-3-Hydroxytetradecanoyl-[acyl-carrier protein] <=> trans-Tetradec-2-enoyl-[acp] + H2O (R04568, EC 2.3.1.85, 4.2.1.-). Catalysed by fatty acid synthase, animal type: FASN; 3-hydroxyacyl-thioester dehydratase, animal type: HTD2.
(24) trans-Tetradec-2-enoyl-[acp] <=> Tetradecanoyl-[acp]. Tetradecanoyl-[acp] + NADP+ <=> trans-Tetradec-2-enoyl-[acp] + NADPH + H+ (R04967, EC 2.3.1.85, 1.3.1.-). Catalysed by fatty acid synthase, animal type: FASN; mitochondrial enoyl-[acyl-carrier protein] reductase / trans-2-enoyl-CoA reductase: MECR.
(25) Tetradecanoyl-[acp] + Malonyl-[acyl-carrier protein] => 3-Oxohexadecanoyl-[acp]. Tetradecanoyl-[acp] + Malonyl-[acyl-carrier protein] <=> 3-Oxohexadecanoyl-[acp] + CO2 + Acyl-carrier protein (R04968, EC 2.3.1.179, 2.3.1.85). Catalysed by fatty acid synthase, animal type: FASN; 3-oxoacyl-[acyl-carrier-protein] synthase II: OXSM.
(26) 3-Oxohexadecanoyl-[acp] <=> (3R)-3-Hydroxypalmitoyl-[acyl-carrier protein]. (3R)-3-Hydroxypalmitoyl-[acyl-carrier protein] + NADP+ <=> 3-Oxohexadecanoyl-[acp] + NADPH + H+ (R04543, EC 2.3.1.85, 1.1.1.-). Catalysed by fatty acid synthase, animal type: FASN; carbonyl reductase 4 / 3-oxoacyl-[acyl-carrier protein] reductase beta subunit: CBR4.
(27) (3R)-3-Hydroxypalmitoyl-[acyl-carrier protein] <=> trans-Hexadec-2-enoyl-[acp]. (3R)-3-Hydroxypalmitoyl-[acyl-carrier protein] <=> trans-Hexadec-2-enoyl-[acp] + H2O (R04544, EC 2.3.1.85, 4.2.1.-). Catalysed by fatty acid synthase, animal type: FASN; 3-hydroxyacyl-thioester dehydratase, animal type: HTD2.
(28) trans-Hexadec-2-enoyl-[acp] <=> Hexadecanoyl-[acp]. Hexadecanoyl-[acp] + NADP+ <=> trans-Hexadec-2-enoyl-[acp] + NADPH + H+ (R04970, EC 2.3.1.85, 1.3.1.-). Catalysed by fatty acid synthase, animal type: FASN; mitochondrial enoyl-[acyl-carrier protein] reductase / trans-2-enoyl-CoA reductase: MECR.

Reaction sequence 2:
(1) Acetyl-CoA <=> Malonyl-CoA. ATP + Acetyl-CoA + HCO3- <=> ADP + Orthophosphate + Malonyl-CoA (R00742, EC 6.4.1.2). Catalysed by acetyl-CoA carboxylase / biotin carboxylase 2: ACACB (142090134); acetyl-CoA carboxylase / biotin carboxylase 1: ACACA (142090455).
(2) Malonyl-CoA => Malonyl-[acyl-carrier protein]. Malonyl-CoA + Acyl-carrier protein <=> CoA + Malonyl-[acyl-carrier protein] (R01626, EC 2.3.1.39, 2.3.1.85). Catalysed by [acyl-carrier-protein] S-malonyltransferase: MCAT (142087455); fatty acid synthase, animal type: FASN.
(3) From the substrate of step 1: Acetyl-CoA => Acetyl-[acyl-carrier protein]. Acetyl-CoA + Acyl-carrier protein <=> CoA + Acetyl-[acyl-carrier protein] (R01624, EC 2.3.1.85). Catalysed by fatty acid synthase, animal type: FASN.
(4) Acetyl-[acyl-carrier protein] + Malonyl-[acyl-carrier protein] => Acetoacetyl-[acp]. Reaction R04355 (FASN, OXSM), as in step 1 of reaction sequence 1.

Further reactions:
Hexadecanoic acid => Palmitoyl-CoA. ATP + Hexadecanoic acid + CoA <=> AMP + Palmitoyl-CoA + Diphosphate (R01280, EC 6.2.1.3). Catalysed by long-chain-fatty-acid---CoA ligase: ACSL1 (142081897), ACSL5 (142084399), ACSL3 (142085814), ACSL4 (142087801), ACSL6 (142088811); long-chain-fatty-acid---CoA ligase: ACSBG1 (142086815), ACSBG2 (142093825).
Acyl-[acyl-carrier protein] + Malonyl-[acyl-carrier protein] => 3-Oxoacyl-[acyl-carrier protein]. Acyl-[acyl-carrier protein] + Malonyl-[acyl-carrier protein] <=> 3-Oxoacyl-[acyl-carrier protein] + CO2 + Acyl-carrier protein (R02768, EC 2.3.1.179). Catalysed by 3-oxoacyl-[acyl-carrier-protein] synthase II: OXSM.
3-Oxoacyl-[acyl-carrier protein] <=> (3R)-3-Hydroxyacyl-[acyl-carrier protein]. (3R)-3-Hydroxyacyl-[acyl-carrier protein] + NADP+ <=> 3-Oxoacyl-[acyl-carrier protein] + NADPH + H+ (R02767, EC 1.1.1.-). Catalysed by carbonyl reductase 4 / 3-oxoacyl-[acyl-carrier protein] reductase beta subunit: CBR4.
(3R)-3-Hydroxyacyl-[acyl-carrier protein] <=> trans-2,3-Dehydroacyl-[acyl-carrier protein]. (3R)-3-Hydroxyacyl-[acyl-carrier protein] <=> trans-2,3-Dehydroacyl-[acyl-carrier protein] + H2O (R10208, EC 4.2.1.-). Catalysed by 3-hydroxyacyl-thioester dehydratase, animal type: HTD2.
trans-2,3-Dehydroacyl-[acyl-carrier protein] <=> Acyl-[acyl-carrier protein]. Acyl-[acyl-carrier protein] + NADP+ <=> trans-2,3-Dehydroacyl-[acyl-carrier protein] + NADPH + H+ (R01404, EC 1.3.1.-). Catalysed by fatty acid synthase, animal type: FASN; mitochondrial enoyl-[acyl-carrier protein] reductase / trans-2-enoyl-CoA reductase: MECR.
Hexadecanoyl-[acp] + Malonyl-[acyl-carrier protein] => 3-Oxostearoyl-[acp]. Hexadecanoyl-[acp] + Malonyl-[acyl-carrier protein] <=> 3-Oxostearoyl-[acp] + Acyl-carrier protein + CO2 (R07762, EC 2.3.1.179). Catalysed by 3-oxoacyl-[acyl-carrier-protein] synthase II: OXSM.
Octanoyl-[acp] => Octanoic acid. Octanoyl-[acp] + H2O <=> Acyl-carrier protein + Octanoic acid (R08157, EC 3.1.2.21). Catalysed by medium-chain acyl-[acyl-carrier-protein] hydrolase: OLAH (142079513).
Decanoyl-[acp] => Decanoic acid. Decanoyl-[acp] + H2O <=> Acyl-carrier protein + Decanoic acid (R08158, EC 3.1.2.21). Catalysed by medium-chain acyl-[acyl-carrier-protein] hydrolase: OLAH.
Dodecanoyl-[acyl-carrier protein] => Dodecanoic acid. Dodecanoyl-[acyl-carrier protein] + H2O <=> Acyl-carrier protein + Dodecanoic acid (R04014, EC 3.1.2.21). Catalysed by medium-chain acyl-[acyl-carrier-protein] hydrolase: OLAH.
Tetradecanoyl-[acp] => Tetradecanoic acid. Tetradecanoyl-[acp] + H2O <=> Acyl-carrier protein + Tetradecanoic acid (R08159, EC 3.1.2.14). Catalysed by fatty acid synthase, animal type: FASN.
Hexadecanoyl-[acp] => Hexadecanoic acid. Hexadecanoyl-[acp] + H2O <=> Acyl-carrier protein + Hexadecanoic acid (R01706, EC 2.3.1.85). Catalysed by fatty acid synthase, animal type: FASN.
Malonyl-CoA + Acetyl-CoA => Long-chain fatty acid. Acetyl-CoA + n Malonyl-CoA + 2n NADPH + 2n H+ <=> Long-chain fatty acid + n CO2 + 2n NADP+ + (n+1) CoA + n H2O (R05188, EC 2.3.1.85). Catalysed by fatty acid synthase, animal type: FASN.
Long-chain fatty acid => Long-chain acyl-CoA. ATP + Long-chain fatty acid + CoA <=> AMP + Diphosphate + Long-chain acyl-CoA (R00390, EC 6.2.1.3). Catalysed by long-chain-fatty-acid---CoA ligase: ACSL1, ACSL5, ACSL3, ACSL4, ACSL6; long-chain-fatty-acid---CoA ligase: ACSBG1, ACSBG2.
Malonate => Malonyl-CoA. ATP + Malonate + CoA <=> AMP + Diphosphate + Malonyl-CoA (R12300, EC 6.2.1.76, 6.2.1.-). Catalysed by malonyl-CoA/methylmalonyl-CoA synthetase: ACSF3 (142087405).
Long-chain acyl-[acyl-carrier protein] => Long-chain fatty acid. Long-chain acyl-[acyl-carrier protein] + H2O <=> Acyl-carrier protein + Long-chain fatty acid (R12329, EC 3.1.2.21). Catalysed by medium-chain acyl-[acyl-carrier-protein] hydrolase: OLAH.

Other genes on the map:
HSD17B8 (142074130): (RefSeq) (3R)-3-hydroxyacyl-CoA dehydrogenase isoform X1 [K13370; EC 1.1.1.62, 1.1.1.239]

This pathway is Fatty acid biosynthesis - Calonectris borealis (Cory's shearwater).
KEGG pathway cbor00061
Class: Metabolism > Lipid metabolism

Modules complete in this genome:
beta-Oxidation, acyl-CoA synthesis (M00086)
Fatty acid biosynthesis, initiation (M00082)
Fatty acid biosynthesis, elongation (M00083)
Fatty acid biosynthesis in mitochondria, animals (M00873)
